Coenzyme F420 biosynthesis in Nitrosopumilus maritimus SCM1

Class: Cofactor biosynthesis. Proteins placed by automatic annotation (unreviewed entries).

Member: 2-phospho-L-lactate guanylyltransferase (EC 2.7.7.68). Genes: cofC (Nmar_0625, A9A392)
  (2S)-2-phospholactate + GTP + H(+) = (2S)-lactyl-2-diphospho-5'-guanosine + diphosphate [RHEA:63424]
